Mismatch repair - Methanoregula boonei
KEGG pathway mbn03430
Organism: Methanoregula boonei (Prokaryotes > Archaea > Methanobacteriota > Methanoregula)
The steps and any description are KEGG's general ones. This genome's genes are matched to them by orthology.
Class: Genetic Information Processing > Replication and repair

## Genes
Mboo_1216: DNA mismatch repair protein MutS [K03555]
Mboo_1217: DNA mismatch repair protein MutL [K03572]
Mboo_1893: exodeoxyribonuclease VII, large subunit [K03601; EC 3.1.11.6]
Mboo_1894: Exonuclease VII, small subunit [K03602; EC 3.1.11.6]
Mboo_1828: phosphoesterase, RecJ domain protein [K07462; EC 3.1.-.-]
Mboo_2236: phosphoesterase, RecJ domain protein [K07462; EC 3.1.-.-]
Mboo_1003: DNA adenine methylase [K06223; EC 2.1.1.72]
Mboo_1392: Proliferating cell nuclear antigen, PCNA [K04802]
Mboo_2156: DNA ligase I, ATP-dependent Dnl1 [K10747; EC 6.5.1.1, 6.5.1.6, 6.5.1.7]
